# Inositol phosphate metabolism - Macrococcus bovicus
KEGG pathway mboc00562
Organism: Macrococcus bovicus (Prokaryotes > Bacteria > Bacilli > Macrococcus)
Derived from the reference map by orthology, which does not show that the pathway is active here.
Only part of this genome's gene assignments is listed here.
Class: Metabolism > Carbohydrate metabolism

Reactions
  Glycerone phosphate => D-Glyceraldehyde 3-phosphate. D-Glyceraldehyde 3-phosphate <=> Glycerone phosphate (R01015, EC 5.3.1.1). Catalysed by triosephosphate isomerase (TIM): tpiA (QSV55_03265).
